Fatty acid elongation in Zymoseptoria brevis
Subsystem of Zymoseptoria_brevis_gca_000966595.ASM96659v1-M-810.5470989025537 (icakin/zt-temperature-prothioconazole), a genome-scale metabolic model of Zymoseptoria brevis. It holds 146 reactions and 5 genes.
The model file names no subsystems; reactions are grouped by the subsystem or pathway that their identifiers have in BiGG, VMH, KEGG or MetaCyc, so a group may be only a fragment of its pathway.

- 3-oxo-hexacosanoyl-CoA(4-) + H+ + NADPH(4-) → (S)-3-hydroxyhexacosanoyl-CoA + NADP(3-) in the endoplasmic reticulum. 3-hydroxyacyl-CoA dehydrogenase (1.1.1.35|1.1.1.211) (EC 2.3.1.16), encoded by KJY01581 or KJX97320 or KJX93363.
- (S)-3-hydroxyhexacosanoyl-CoA → H2O + (2E)-hexacosenoyl-CoA in the endoplasmic reticulum. enoyl-CoA hydratase (4.2.1.17|4.2.1.74) (EC 1.1.1.35, 2.3.1.16), encoded by KJY01581 or KJX97320 or KJX93363.
- 3-oxo-docosanoyl-CoA(4-) + H+ + NADPH(4-) → (3S)-3-hydroxy-docosanoyl-CoA(4-) + NADP(3-) in the endoplasmic reticulum. 3-hydroxyacyl-CoA dehydrogenase (1.1.1.35|1.1.1.211) (EC 2.3.1.16), encoded by KJY01581 or KJX97320 or KJX93363.
- (3S)-3-hydroxy-docosanoyl-CoA(4-) → (2E)-docosenoyl-CoA + H2O in the endoplasmic reticulum. enoyl-CoA hydratase (4.2.1.17|4.2.1.74), encoded by KJX98297.
- 3-oxo-tetracosanoyl-CoA + H+ + NADPH(4-) → (R)-3-hydroxy-tetracosanoyl-CoA + NADP(3-) in the endoplasmic reticulum. 3-hydroxyacyl-CoA dehydrogenase (1.1.1.35|1.1.1.211) (EC 2.3.1.16), encoded by KJY01581 or KJX97320 or KJX93363.
- (R)-3-hydroxy-tetracosanoyl-CoA → H2O + (2E)-tetracosenoyl-CoA in the endoplasmic reticulum. enoyl-CoA hydratase (4.2.1.17|4.2.1.74), encoded by KJX98297.
- 3-oxo-icosanoyl-CoA(4-) + H+ + NADPH(4-) → (R)-3-hydroxy-icosanoyl-CoA(4-) + NADP(3-) in the endoplasmic reticulum. 3-hydroxyacyl-CoA dehydrogenase (1.1.1.35|1.1.1.211) (EC 2.3.1.16), encoded by KJY01581 or KJX97320 or KJX93363.
- (R)-3-hydroxy-icosanoyl-CoA(4-) → (2E)-icosenoyl-CoA + H2O in the endoplasmic reticulum. enoyl-CoA hydratase (4.2.1.17|4.2.1.74) (EC 1.1.1.35, 2.3.1.16), encoded by KJY01581 or KJX97320 or KJX93363.
- (3Z)-octenoyl-CoA + H2O → (3Z)-octenoate + coenzyme A(4-) + H+ in the mitochondrion. palmitoyl-CoA hydrolase (3.1.2.2|3.1.2.22), encoded by KJY01070.
- 3-oxo-(5Z)-dodecenoyl-CoA + coenzyme A(4-) → acetyl-CoA(4-) + (3Z)-decenoyl-CoA in the mitochondrion. 3-ketoacyl-CoA thiolase (2.3.1.16), encoded by KJY01581 or KJX97320 or KJX93363.
- 3-oxo-(9Z,12Z,15Z)-alpha-Linolenoyl-CoA + coenzyme A(4-) → (7Z,10Z,13Z)-hexadecatrienoyl-CoA + acetyl-CoA(4-) in the mitochondrion. 3-ketoacyl-CoA thiolase (2.3.1.16), encoded by KJY01581 or KJX97320 or KJX93363.
- 3-oxo-(7Z,10Z,13Z)-hexadecatrienoyl-CoA + coenzyme A(4-) → (5Z,8Z,11Z)-tetradecatrienoyl-CoA + acetyl-CoA(4-) in the mitochondrion. 3-ketoacyl-CoA thiolase (2.3.1.16), encoded by KJY01581 or KJX97320 or KJX93363.
- 3-oxo-(6Z,9Z)-dodecadienoyl-CoA + coenzyme A(4-) → acetyl-CoA(4-) + (4Z,7Z)-decadienoyl-CoA in the mitochondrion. 3-ketoacyl-CoA thiolase (2.3.1.16), encoded by KJY01581 or KJX97320 or KJX93363.
- 3-oxo-(7Z)-decenoyl-CoA + coenzyme A(4-) → acetyl-CoA(4-) + (5Z)-octenoyl-CoA + 2 H+ in the mitochondrion. 3-ketoacyl-CoA thiolase (2.3.1.16), encoded by KJY01581 or KJX97320 or KJX93363.
- 3-oxo-(9Z,12Z)-Linoleoyl-CoA + coenzyme A(4-) → (7Z,10Z)-hexadecadienoyl-CoA + acetyl-CoA(4-) in the mitochondrion. 3-ketoacyl-CoA thiolase (2.3.1.16), encoded by KJY01581 or KJX97320 or KJX93363.
- 3-oxo-(7Z,10Z)-hexadecadienoyl-CoA + coenzyme A(4-) → (5Z,8Z)-tetradecadienoyl-CoA + acetyl-CoA(4-) in the mitochondrion. 3-ketoacyl-CoA thiolase (2.3.1.16), encoded by KJY01581 or KJX97320 or KJX93363.
- 3-oxo-(5Z,8Z)-tetradecadienoyl-CoA + coenzyme A(4-) + 2 H+ → acetyl-CoA(4-) + (3Z,6Z)-dodecadienoyl-CoA in the mitochondrion. 3-ketoacyl-CoA thiolase (2.3.1.16), encoded by KJY01581 or KJX97320 or KJX93363.
- 3-oxo-(6Z)-dodecenoyl-CoA + coenzyme A(4-) → acetyl-CoA(4-) + (4Z)-decenoyl-CoA in the mitochondrion. 3-ketoacyl-CoA thiolase (2.3.1.16), encoded by KJY01581 or KJX97320 or KJX93363.
- 3-oxo-(5Z,8Z,11Z)-tetradecatrienoyl-CoA + coenzyme A(4-) → acetyl-CoA(4-) + (3Z,6Z,9Z)-dodecatrienoyl-CoA in the mitochondrion. 3-ketoacyl-CoA thiolase (2.3.1.16), encoded by KJY01581 or KJX97320 or KJX93363.
- 3-oxo-(5Z)-octenoyl-CoA + coenzyme A(4-) → acetyl-CoA(4-) + (3Z)-hexenoyl-CoA in the mitochondrion. 3-ketoacyl-CoA thiolase (2.3.1.16), encoded by KJY01581 or KJX97320 or KJX93363.
- 3-oxo-(7Z)-tetradecenoyl-CoA + coenzyme A(4-) → acetyl-CoA(4-) + (5Z)-dodecenoyl-CoA in the mitochondrion. 3-ketoacyl-CoA thiolase (2.3.1.16), encoded by KJY01581 or KJX97320 or KJX93363.
- 3-oxo-(9Z)-palmitoleoyl-CoA + coenzyme A(4-) + 2 H+ → (7Z)-tetradecenoyl-CoA + acetyl-CoA(4-) in the mitochondrion. 3-ketoacyl-CoA thiolase (2.3.1.16), encoded by KJY01581 or KJX97320 or KJX93363.
- 3-oxo-hexanoyl-CoA + coenzyme A(4-) → acetyl-CoA(4-) + butyryl-CoA(4-) in the mitochondrion. 3-ketoacyl-CoA thiolase (2.3.1.16), encoded by KJY01581 or KJX97320 or KJX93363.
- 3-oxo-octanoyl-CoA + coenzyme A(4-) → acetyl-CoA(4-) + hexanoyl-CoA(4-) in the mitochondrion. 3-ketoacyl-CoA thiolase (2.3.1.16), encoded by KJY01581 or KJX97320 or KJX93363.
- 3-oxo-decanoyl-CoA + coenzyme A(4-) → acetyl-CoA(4-) + octanoyl-CoA(4-) in the mitochondrion. 3-ketoacyl-CoA thiolase (2.3.1.16), encoded by KJY01581 or KJX97320 or KJX93363.
- 3-oxo-lauroyl-CoA + coenzyme A(4-) → acetyl-CoA(4-) + decanoyl-CoA in the mitochondrion. 3-ketoacyl-CoA thiolase (2.3.1.16), encoded by KJY01581 or KJX97320 or KJX93363.
- 3-oxo-tetradecanoyl-CoA + coenzyme A(4-) + 2 H+ → acetyl-CoA(4-) + dodecanoyl-CoA in the mitochondrion. 3-ketoacyl-CoA thiolase (2.3.1.16), encoded by KJY01581 or KJX97320 or KJX93363.
- 3-oxo-palmitoyl-CoA + coenzyme A(4-) → acetyl-CoA(4-) + myristoyl-CoA(4-) in the mitochondrion. 3-ketoacyl-CoA thiolase (2.3.1.16), encoded by KJY01581 or KJX97320 or KJX93363.
- 3-oxo-stearoyl-CoA + coenzyme A(4-) → acetyl-CoA(4-) + palmitoyl-CoA(4-) in the mitochondrion. 3-ketoacyl-CoA thiolase (2.3.1.16), encoded by KJY01581 or KJX97320 or KJX93363.
- 3-oxo-(9Z)-octadecenoyl-CoA + coenzyme A(4-) + 2 H+ → (7Z)-hexadecenoyl-CoA + acetyl-CoA(4-) in the mitochondrion. 3-ketoacyl-CoA thiolase (2.3.1.16), encoded by KJY01581 or KJX97320 or KJX93363.
- 3-oxo-(7Z)-hexadecenoyl-CoA + coenzyme A(4-) + 2 H+ → (5Z)-tetradecenoyl-CoA + acetyl-CoA(4-) in the mitochondrion. 3-ketoacyl-CoA thiolase (2.3.1.16), encoded by KJY01581 or KJX97320 or KJX93363.
- 3-oxo-(5Z)-tetradecenoyl-CoA + coenzyme A(4-) → acetyl-CoA(4-) + (3Z)-dodecenoyl-CoA in the mitochondrion. 3-ketoacyl-CoA thiolase (2.3.1.16), encoded by KJY01581 or KJX97320 or KJX93363.
- (2E,9Z)-hexadecadienoyl-CoA + H2O → (R)-3-hydroxy-(9Z)-hexadecenoyl-CoA in the mitochondrion. enoyl-CoA hydratase (4.2.1.17|4.2.1.74) (EC 1.1.1.35, 2.3.1.16), encoded by KJY01581 or KJX97320 or KJX93363.
- (R)-3-hydroxy-(9Z)-hexadecenoyl-CoA + NAD(1-) → 3-oxo-(9Z)-palmitoleoyl-CoA + H+ + NADH(2-) in the mitochondrion. 3-hydroxyacyl-CoA dehydrogenase (1.1.1.35|1.1.1.211) (EC 2.3.1.16), encoded by KJY01581 or KJX97320 or KJX93363.
- (2E,9Z)-hexadecadienoyl-CoA + H2O → (R)-3-hydroxy-(9Z)-hexadecenoyl-CoA in the peroxisome. enoyl-CoA hydratase (4.2.1.17|4.2.1.74) (EC 1.1.1.35, 2.3.1.16), encoded by KJY01581 or KJX97320 or KJX93363.
- (R)-3-hydroxy-(9Z)-hexadecenoyl-CoA + NAD(1-) → 3-oxo-(9Z)-palmitoleoyl-CoA + H+ + NADH(2-) in the peroxisome. 3-hydroxyacyl-CoA dehydrogenase (1.1.1.35|1.1.1.211) (EC 2.3.1.16), encoded by KJY01581 or KJX97320 or KJX93363.
- 3-oxo-(9Z)-palmitoleoyl-CoA + coenzyme A(4-) + 2 H+ → (7Z)-tetradecenoyl-CoA + acetyl-CoA(4-) in the peroxisome. 3-ketoacyl-CoA thiolase (2.3.1.16), encoded by KJY01581 or KJX97320 or KJX93363.
- (2E,7Z)-tetradecadienoyl-CoA + H2O → (R)-3-hydroxy-(7Z)-tetradecenoyl-CoA in the mitochondrion. enoyl-CoA hydratase (4.2.1.17|4.2.1.74) (EC 1.1.1.35, 2.3.1.16), encoded by KJY01581 or KJX97320 or KJX93363.
- (R)-3-hydroxy-(7Z)-tetradecenoyl-CoA + NAD(1-) → 3-oxo-(7Z)-tetradecenoyl-CoA + H+ + NADH(2-) in the mitochondrion. 3-hydroxyacyl-CoA dehydrogenase (1.1.1.35|1.1.1.211) (EC 2.3.1.16), encoded by KJY01581 or KJX97320 or KJX93363.
- (2E,7Z)-tetradecadienoyl-CoA + H2O → (R)-3-hydroxy-(7Z)-tetradecenoyl-CoA in the peroxisome. enoyl-CoA hydratase (4.2.1.17|4.2.1.74) (EC 1.1.1.35, 2.3.1.16), encoded by KJY01581 or KJX97320 or KJX93363.
- (R)-3-hydroxy-(7Z)-tetradecenoyl-CoA + NAD(1-) → 3-oxo-(7Z)-tetradecenoyl-CoA + H+ + NADH(2-) in the peroxisome. 3-hydroxyacyl-CoA dehydrogenase (1.1.1.35|1.1.1.211) (EC 2.3.1.16), encoded by KJY01581 or KJX97320 or KJX93363.
- 3-oxo-(7Z)-tetradecenoyl-CoA + coenzyme A(4-) → (5Z)-dodecenoyl-CoA + acetyl-CoA(4-) in the peroxisome. 3-ketoacyl-CoA thiolase (2.3.1.16), encoded by KJY01581 or KJX97320 or KJX93363.
- (2E,5Z)-dodecadienoyl-CoA + H2O → (R)-3-hydroxy-(5Z)-dodecenoyl-CoA in the mitochondrion. enoyl-CoA hydratase (4.2.1.17|4.2.1.74) (EC 1.1.1.35, 2.3.1.16), encoded by KJY01581 or KJX97320 or KJX93363.
- (R)-3-hydroxy-(5Z)-dodecenoyl-CoA + NAD(1-) → 3-oxo-(5Z)-dodecenoyl-CoA + H+ + NADH(2-) in the mitochondrion. 3-hydroxyacyl-CoA dehydrogenase (1.1.1.35|1.1.1.211) (EC 2.3.1.16), encoded by KJY01581 or KJX97320 or KJX93363.
- (2E,9Z)-octadecadienoyl-CoA + H2O → (R)-3-hydroxy-(9Z)-octadecenoyl-CoA in the mitochondrion. enoyl-CoA hydratase (4.2.1.17|4.2.1.74) (EC 1.1.1.35, 2.3.1.16), encoded by KJY01581 or KJX97320 or KJX93363.
- (R)-3-hydroxy-(9Z)-octadecenoyl-CoA + NAD(1-) → 3-oxo-(9Z)-octadecenoyl-CoA + H+ + NADH(2-) in the mitochondrion. long-chain acyl-CoA dehydrogenase (1.3.8.8|1.3.8.7|1.3.8.9) (EC 1.1.1.211), no gene assigned.
- (2E,7Z)-hexadecadienoyl-CoA + H2O → (R)-3-hydroxy-(7Z)-hexadecenoyl-CoA in the mitochondrion. enoyl-CoA hydratase (4.2.1.17|4.2.1.74) (EC 1.1.1.35, 2.3.1.16), encoded by KJY01581 or KJX97320 or KJX93363.
- (R)-3-hydroxy-(7Z)-hexadecenoyl-CoA + NAD(1-) → 3-oxo-(7Z)-hexadecenoyl-CoA + H+ + NADH(2-) in the mitochondrion. 3-hydroxyacyl-CoA dehydrogenase (1.1.1.35|1.1.1.211) (EC 2.3.1.16), encoded by KJY01581 or KJX97320 or KJX93363.
- (2E,9Z,12Z,15Z)-alpha-linolenoyl-CoA + H2O + 2 H+ → (R)-3-hydroxy-(9Z,12Z,15Z)-alpha-Linolenoyl-CoA in the mitochondrion. enoyl-CoA hydratase (4.2.1.17|4.2.1.74) (EC 1.1.1.35, 2.3.1.16), encoded by KJY01581 or KJX97320 or KJX93363.
- (R)-3-hydroxy-(9Z,12Z,15Z)-alpha-Linolenoyl-CoA + NAD(1-) → 3-oxo-(9Z,12Z,15Z)-alpha-Linolenoyl-CoA + H+ + NADH(2-) in the mitochondrion. 3-hydroxyacyl-CoA dehydrogenase (1.1.1.35|1.1.1.211) (EC 2.3.1.16), encoded by KJY01581 or KJX97320 or KJX93363.
- (2E,9Z,12Z,15Z)-alpha-linolenoyl-CoA + H2O + 2 H+ → (R)-3-hydroxy-(9Z,12Z,15Z)-alpha-Linolenoyl-CoA in the peroxisome. enoyl-CoA hydratase (4.2.1.17|4.2.1.74) (EC 1.1.1.35, 2.3.1.16), encoded by KJY01581 or KJX97320 or KJX93363.
- (R)-3-hydroxy-(9Z,12Z,15Z)-alpha-Linolenoyl-CoA + NAD(1-) → 3-oxo-(9Z,12Z,15Z)-alpha-Linolenoyl-CoA + H+ + NADH(2-) in the peroxisome. 3-hydroxyacyl-CoA dehydrogenase (1.1.1.35|1.1.1.211) (EC 2.3.1.16), encoded by KJY01581 or KJX97320 or KJX93363.
- 3-oxo-(9Z,12Z,15Z)-alpha-Linolenoyl-CoA + coenzyme A(4-) → (7Z,10Z,13Z)-hexadecatrienoyl-CoA + acetyl-CoA(4-) in the peroxisome. 3-ketoacyl-CoA thiolase (2.3.1.16), encoded by KJY01581 or KJX97320 or KJX93363.
- (2E,7Z,10Z,13Z)-hexadecatetraenoyl-CoA + H2O → (R)-3-hydroxy-(7Z,10Z,13Z)-hexadecatrienoyl-CoA in the mitochondrion. enoyl-CoA hydratase (4.2.1.17|4.2.1.74) (EC 1.1.1.35, 2.3.1.16), encoded by KJY01581 or KJX97320 or KJX93363.
- (R)-3-hydroxy-(7Z,10Z,13Z)-hexadecatrienoyl-CoA + NAD(1-) → 3-oxo-(7Z,10Z,13Z)-hexadecatrienoyl-CoA + H+ + NADH(2-) in the mitochondrion. 3-hydroxyacyl-CoA dehydrogenase (1.1.1.35|1.1.1.211) (EC 2.3.1.16), encoded by KJY01581 or KJX97320 or KJX93363.
- (2E,7Z,10Z,13Z)-hexadecatetraenoyl-CoA + H2O → (R)-3-hydroxy-(7Z,10Z,13Z)-hexadecatrienoyl-CoA in the peroxisome. enoyl-CoA hydratase (4.2.1.17|4.2.1.74) (EC 1.1.1.35, 2.3.1.16), encoded by KJY01581 or KJX97320 or KJX93363.
- (R)-3-hydroxy-(7Z,10Z,13Z)-hexadecatrienoyl-CoA + NAD(1-) → 3-oxo-(7Z,10Z,13Z)-hexadecatrienoyl-CoA + H+ + NADH(2-) in the peroxisome. 3-hydroxyacyl-CoA dehydrogenase (1.1.1.35|1.1.1.211) (EC 2.3.1.16), encoded by KJY01581 or KJX97320 or KJX93363.
- 3-oxo-(7Z,10Z,13Z)-hexadecatrienoyl-CoA + coenzyme A(4-) → (5Z,8Z,11Z)-tetradecatrienoyl-CoA + acetyl-CoA(4-) in the peroxisome. 3-ketoacyl-CoA thiolase (2.3.1.16), encoded by KJY01581 or KJX97320 or KJX93363.
- (2E,8Z,11Z)-tetradecatrienoyl-CoA + H2O → (R)-3-hydroxy-(8Z,11Z)-tetradecadienoyl-CoA in the peroxisome. enoyl-CoA hydratase (4.2.1.17|4.2.1.74) (EC 1.1.1.35, 2.3.1.16), encoded by KJY01581 or KJX97320 or KJX93363.
- (R)-3-hydroxy-(8Z,11Z)-tetradecadienoyl-CoA + NAD(1-) + H+ → 3-oxo-(8Z,11Z)-tetradecadienoyl-CoA + NADH(2-) in the peroxisome. 3-hydroxyacyl-CoA dehydrogenase (1.1.1.35|1.1.1.211) (EC 2.3.1.16), encoded by KJY01581 or KJX97320 or KJX93363.
- 3-oxo-(8Z,11Z)-tetradecadienoyl-CoA + coenzyme A(4-) → acetyl-CoA(4-) + (6Z,9Z)-dodecadienoyl-CoA + 2 H+ in the peroxisome. 3-ketoacyl-CoA thiolase (2.3.1.16), encoded by KJY01581 or KJX97320 or KJX93363.
- (2E,6Z,9Z)-dodecatrienoyl-CoA + H2O → (R)-3-hydroxy-(6Z,9Z)-dodecadienoyl-CoA in the mitochondrion. enoyl-CoA hydratase (4.2.1.17|4.2.1.74) (EC 1.1.1.35, 2.3.1.16), encoded by KJY01581 or KJX97320 or KJX93363.
- (R)-3-hydroxy-(6Z,9Z)-dodecadienoyl-CoA + NAD(1-) + H+ → 3-oxo-(6Z,9Z)-dodecadienoyl-CoA + NADH(2-) in the mitochondrion. 3-hydroxyacyl-CoA dehydrogenase (1.1.1.35|1.1.1.211) (EC 2.3.1.16), encoded by KJY01581 or KJX97320 or KJX93363.
- (2E,6Z,9Z)-dodecatrienoyl-CoA + H2O → (R)-3-hydroxy-(6Z,9Z)-dodecadienoyl-CoA in the peroxisome. enoyl-CoA hydratase (4.2.1.17|4.2.1.74) (EC 1.1.1.35, 2.3.1.16), encoded by KJY01581 or KJX97320 or KJX93363.
- (R)-3-hydroxy-(6Z,9Z)-dodecadienoyl-CoA + NAD(1-) + H+ → 3-oxo-(6Z,9Z)-dodecadienoyl-CoA + NADH(2-) in the peroxisome. 3-hydroxyacyl-CoA dehydrogenase (1.1.1.35|1.1.1.211) (EC 2.3.1.16), encoded by KJY01581 or KJX97320 or KJX93363.
- 3-oxo-(6Z,9Z)-dodecadienoyl-CoA + coenzyme A(4-) → acetyl-CoA(4-) + (4Z,7Z)-decadienoyl-CoA in the peroxisome. 3-ketoacyl-CoA thiolase (2.3.1.16), encoded by KJY01581 or KJX97320 or KJX93363.
- (2E,7Z)-decadienoyl-CoA + H2O → (R)-3-hydroxy-(7Z)-decenoyl-CoA in the mitochondrion. enoyl-CoA hydratase (4.2.1.17|4.2.1.74) (EC 1.1.1.35, 2.3.1.16), encoded by KJY01581 or KJX97320 or KJX93363.
- (R)-3-hydroxy-(7Z)-decenoyl-CoA + NAD(1-) → 3-oxo-(7Z)-decenoyl-CoA + H+ + NADH(2-) in the mitochondrion. 3-hydroxyacyl-CoA dehydrogenase (1.1.1.35|1.1.1.211) (EC 2.3.1.16), encoded by KJY01581 or KJX97320 or KJX93363.
- (2E,7Z)-decadienoyl-CoA + H2O → (R)-3-hydroxy-(7Z)-decenoyl-CoA in the peroxisome. enoyl-CoA hydratase (4.2.1.17|4.2.1.74) (EC 1.1.1.35, 2.3.1.16), encoded by KJY01581 or KJX97320 or KJX93363.
- (R)-3-hydroxy-(7Z)-decenoyl-CoA + NAD(1-) → 3-oxo-(7Z)-decenoyl-CoA + H+ + NADH(2-) in the peroxisome. 3-hydroxyacyl-CoA dehydrogenase (1.1.1.35|1.1.1.211) (EC 2.3.1.16), encoded by KJY01581 or KJX97320 or KJX93363.
- 3-oxo-(7Z)-decenoyl-CoA + coenzyme A(4-) → acetyl-CoA(4-) + (5Z)-octenoyl-CoA + 2 H+ in the peroxisome. 3-ketoacyl-CoA thiolase (2.3.1.16), encoded by KJY01581 or KJX97320 or KJX93363.
- (2E,9Z,12Z)-linoleoyl-CoA + H2O → (R)-3-hydroxy-(9Z,12Z)-Linoleoyl-CoA in the mitochondrion. enoyl-CoA hydratase (4.2.1.17|4.2.1.74) (EC 1.1.1.35, 2.3.1.16), encoded by KJY01581 or KJX97320 or KJX93363.
- (R)-3-hydroxy-(9Z,12Z)-Linoleoyl-CoA + NAD(1-) → 3-oxo-(9Z,12Z)-Linoleoyl-CoA + H+ + NADH(2-) in the mitochondrion. 3-hydroxyacyl-CoA dehydrogenase (1.1.1.35|1.1.1.211) (EC 2.3.1.16), encoded by KJY01581 or KJX97320 or KJX93363.
- (2E,9Z,12Z)-linoleoyl-CoA + H2O → (R)-3-hydroxy-(9Z,12Z)-Linoleoyl-CoA in the peroxisome. enoyl-CoA hydratase (4.2.1.17|4.2.1.74) (EC 1.1.1.35, 2.3.1.16), encoded by KJY01581 or KJX97320 or KJX93363.
- (R)-3-hydroxy-(9Z,12Z)-Linoleoyl-CoA + NAD(1-) → 3-oxo-(9Z,12Z)-Linoleoyl-CoA + H+ + NADH(2-) in the peroxisome. 3-hydroxyacyl-CoA dehydrogenase (1.1.1.35|1.1.1.211) (EC 2.3.1.16), encoded by KJY01581 or KJX97320 or KJX93363.
- 3-oxo-(9Z,12Z)-Linoleoyl-CoA + coenzyme A(4-) → (7Z,10Z)-hexadecadienoyl-CoA + acetyl-CoA(4-) in the peroxisome. 3-ketoacyl-CoA thiolase (2.3.1.16), encoded by KJY01581 or KJX97320 or KJX93363.
- (2E,7Z,10Z)-hexadecatrienoyl-CoA + H2O → (R)-3-hydroxy-(7Z,10Z)-hexadecadienoyl-CoA in the mitochondrion. enoyl-CoA hydratase (4.2.1.17|4.2.1.74) (EC 1.1.1.35, 2.3.1.16), encoded by KJY01581 or KJX97320 or KJX93363.
- (R)-3-hydroxy-(7Z,10Z)-hexadecadienoyl-CoA + NAD(1-) → 3-oxo-(7Z,10Z)-hexadecadienoyl-CoA + H+ + NADH(2-) in the mitochondrion. 3-hydroxyacyl-CoA dehydrogenase (1.1.1.35|1.1.1.211) (EC 2.3.1.16), encoded by KJY01581 or KJX97320 or KJX93363.
- (2E,7Z,10Z)-hexadecatrienoyl-CoA + H2O → (R)-3-hydroxy-(7Z,10Z)-hexadecadienoyl-CoA in the peroxisome. enoyl-CoA hydratase (4.2.1.17|4.2.1.74) (EC 1.1.1.35, 2.3.1.16), encoded by KJY01581 or KJX97320 or KJX93363.
- (R)-3-hydroxy-(7Z,10Z)-hexadecadienoyl-CoA + NAD(1-) → 3-oxo-(7Z,10Z)-hexadecadienoyl-CoA + H+ + NADH(2-) in the peroxisome. 3-hydroxyacyl-CoA dehydrogenase (1.1.1.35|1.1.1.211) (EC 2.3.1.16), encoded by KJY01581 or KJX97320 or KJX93363.
- 3-oxo-(7Z,10Z)-hexadecadienoyl-CoA + coenzyme A(4-) → (5Z,8Z)-tetradecadienoyl-CoA + acetyl-CoA(4-) in the peroxisome. 3-ketoacyl-CoA thiolase (2.3.1.16), encoded by KJY01581 or KJX97320 or KJX93363.
- (2E,5Z,8Z)-tetradecatrienoyl-CoA + H2O → (R)-3-hydroxy-(5Z,8Z)-tetradecadienoyl-CoA in the mitochondrion. enoyl-CoA hydratase (4.2.1.17|4.2.1.74) (EC 1.1.1.35, 2.3.1.16), encoded by KJY01581 or KJX97320 or KJX93363.
- (R)-3-hydroxy-(5Z,8Z)-tetradecadienoyl-CoA + NAD(1-) → 3-oxo-(5Z,8Z)-tetradecadienoyl-CoA + H+ + NADH(2-) in the mitochondrion. 3-hydroxyacyl-CoA dehydrogenase (1.1.1.35|1.1.1.211) (EC 2.3.1.16), encoded by KJY01581 or KJX97320 or KJX93363.
- (2E,6Z)-dodecadienoyl-CoA + H2O → (R)-3-hydroxy-(6Z)-dodecenoyl-CoA in the mitochondrion. enoyl-CoA hydratase (4.2.1.17|4.2.1.74) (EC 1.1.1.35, 2.3.1.16), encoded by KJY01581 or KJX97320 or KJX93363.
- (R)-3-hydroxy-(6Z)-dodecenoyl-CoA + NAD(1-) → 3-oxo-(6Z)-dodecenoyl-CoA + H+ + NADH(2-) in the mitochondrion. 3-hydroxyacyl-CoA dehydrogenase (1.1.1.35|1.1.1.211) (EC 2.3.1.16), encoded by KJY01581 or KJX97320 or KJX93363.
- (2E,6Z)-dodecadienoyl-CoA + H2O → (R)-3-hydroxy-(6Z)-dodecenoyl-CoA in the peroxisome. enoyl-CoA hydratase (4.2.1.17|4.2.1.74) (EC 1.1.1.35, 2.3.1.16), encoded by KJY01581 or KJX97320 or KJX93363.
- (R)-3-hydroxy-(6Z)-dodecenoyl-CoA + NAD(1-) → 3-oxo-(6Z)-dodecenoyl-CoA + H+ + NADH(2-) in the peroxisome. 3-hydroxyacyl-CoA dehydrogenase (1.1.1.35|1.1.1.211) (EC 2.3.1.16), encoded by KJY01581 or KJX97320 or KJX93363.
- 3-oxo-(6Z)-dodecenoyl-CoA + coenzyme A(4-) → acetyl-CoA(4-) + (4Z)-decenoyl-CoA in the peroxisome. 3-ketoacyl-CoA thiolase (2.3.1.16), encoded by KJY01581 or KJX97320 or KJX93363.
- (2E,8Z)-tetradecadienoyl-CoA + H2O → (R)-3-hydroxy-(8Z)-tetradecenoyl-CoA in the peroxisome. enoyl-CoA hydratase (4.2.1.17|4.2.1.74) (EC 1.1.1.35, 2.3.1.16), encoded by KJY01581 or KJX97320 or KJX93363.
- (R)-3-hydroxy-(8Z)-tetradecenoyl-CoA + NAD(1-) → 3-oxo-(8Z)-tetradecenoyl-CoA + H+ + NADH(2-) in the peroxisome. 3-hydroxyacyl-CoA dehydrogenase (1.1.1.35|1.1.1.211) (EC 2.3.1.16), encoded by KJY01581 or KJX97320 or KJX93363.
- 3-oxo-(8Z)-tetradecenoyl-CoA + coenzyme A(4-) → acetyl-CoA(4-) + (6Z)-dodecenoyl-CoA in the peroxisome. 3-ketoacyl-CoA thiolase (2.3.1.16), encoded by KJY01581 or KJX97320 or KJX93363.
- (2E,5Z,8Z,11Z)-tetradecatetraenoyl-CoA + H2O → (R)-3-hydroxy-(5Z,8Z,11Z)-tetradecatrienoyl-CoA in the mitochondrion. enoyl-CoA hydratase (4.2.1.17|4.2.1.74) (EC 1.1.1.35, 2.3.1.16), encoded by KJY01581 or KJX97320 or KJX93363.
- (R)-3-hydroxy-(5Z,8Z,11Z)-tetradecatrienoyl-CoA + NAD(1-) → 3-oxo-(5Z,8Z,11Z)-tetradecatrienoyl-CoA + NADH(2-) in the mitochondrion. 3-hydroxyacyl-CoA dehydrogenase (1.1.1.35|1.1.1.211) (EC 2.3.1.16), encoded by KJY01581 or KJX97320 or KJX93363.
- (2E,5Z)-octadienoyl-CoA + H2O + 2 H+ → (R)-3-hydroxy-(5Z)-octenoyl-CoA in the mitochondrion. enoyl-CoA hydratase (4.2.1.17|4.2.1.74) (EC 1.1.1.35, 2.3.1.16), encoded by KJY01581 or KJX97320 or KJX93363.
- (R)-3-hydroxy-(5Z)-octenoyl-CoA + NAD(1-) → 3-oxo-(5Z)-octenoyl-CoA + 3 H+ + NADH(2-) in the mitochondrion. 3-hydroxyacyl-CoA dehydrogenase (1.1.1.35|1.1.1.211) (EC 2.3.1.16), encoded by KJY01581 or KJX97320 or KJX93363.
- (2E,5Z)-tetradecadienoyl-CoA + H2O → (R)-3-hydroxy-(5Z)-tetradecenoyl-CoA in the mitochondrion. enoyl-CoA hydratase (4.2.1.17|4.2.1.74) (EC 1.1.1.35, 2.3.1.16), encoded by KJY01581 or KJX97320 or KJX93363.
- (R)-3-hydroxy-(5Z)-tetradecenoyl-CoA + NAD(1-) → 3-oxo-(5Z)-tetradecenoyl-CoA + H+ + NADH(2-) in the mitochondrion. 3-hydroxyacyl-CoA dehydrogenase (1.1.1.35|1.1.1.211) (EC 2.3.1.16), encoded by KJY01581 or KJX97320 or KJX93363.
- H2O + (2E)-hexacosenoyl-CoA → (R)-3-hydroxy-hexacosanoyl-CoA in the peroxisome. enoyl-CoA hydratase (4.2.1.17|4.2.1.74) (EC 1.1.1.35, 2.3.1.16), encoded by KJY01581 or KJX97320 or KJX93363.
- (R)-3-hydroxy-hexacosanoyl-CoA + NAD(1-) → 3-oxo-hexacosanoyl-CoA(4-) + H+ + NADH(2-) in the peroxisome. 3-hydroxyacyl-CoA dehydrogenase (1.1.1.35|1.1.1.211) (EC 2.3.1.16), encoded by KJY01581 or KJX97320 or KJX93363.
- 3-oxo-hexacosanoyl-CoA(4-) + coenzyme A(4-) → acetyl-CoA(4-) + tetracosanoyl-CoA in the peroxisome. 3-ketoacyl-CoA thiolase (2.3.1.16), encoded by KJY01581 or KJX97320 or KJX93363.
- (2E)-crotonoyl-CoA + H2O → (R)-3-hydroxy-butanoyl-CoA in the peroxisome. enoyl-CoA hydratase (4.2.1.17|4.2.1.74) (EC 1.1.1.35, 2.3.1.16), encoded by KJY01581 or KJX97320 or KJX93363.
- (2E)-icosenoyl-CoA + H2O → (R)-3-hydroxy-icosanoyl-CoA(4-) in the peroxisome. enoyl-CoA hydratase (4.2.1.17|4.2.1.74) (EC 1.1.1.35, 2.3.1.16), encoded by KJY01581 or KJX97320 or KJX93363.
- (R)-3-hydroxy-icosanoyl-CoA(4-) + NAD(1-) → 3-oxo-icosanoyl-CoA(4-) + H+ + NADH(2-) in the peroxisome. 3-hydroxyacyl-CoA dehydrogenase (1.1.1.35|1.1.1.211) (EC 2.3.1.16), encoded by KJY01581 or KJX97320 or KJX93363.
- 3-oxo-icosanoyl-CoA(4-) + coenzyme A(4-) → acetyl-CoA(4-) + stearoyl-CoA(4-) in the peroxisome. 3-ketoacyl-CoA thiolase (2.3.1.16), encoded by KJY01581 or KJX97320 or KJX93363.
- (2E)-hexenoyl-CoA + H2O → (R)-3-hydroxy-hexanoyl-CoA in the mitochondrion. enoyl-CoA hydratase (4.2.1.17|4.2.1.74) (EC 1.1.1.35, 2.3.1.16), encoded by KJY01581 or KJX97320 or KJX93363.
- (R)-3-hydroxy-hexanoyl-CoA + NAD(1-) → 3-oxo-hexanoyl-CoA + H+ + NADH(2-) in the mitochondrion. 3-hydroxyacyl-CoA dehydrogenase (1.1.1.35|1.1.1.211) (EC 2.3.1.16), encoded by KJY01581 or KJX97320 or KJX93363.
- (2E)-hexenoyl-CoA + H2O → (R)-3-hydroxy-hexanoyl-CoA in the peroxisome. enoyl-CoA hydratase (4.2.1.17|4.2.1.74) (EC 1.1.1.35, 2.3.1.16), encoded by KJY01581 or KJX97320 or KJX93363.
- (R)-3-hydroxy-hexanoyl-CoA + NAD(1-) → 3-oxo-hexanoyl-CoA + H+ + NADH(2-) in the peroxisome. 3-hydroxyacyl-CoA dehydrogenase (1.1.1.35|1.1.1.211) (EC 2.3.1.16), encoded by KJY01581 or KJX97320 or KJX93363.
- 3-oxo-hexanoyl-CoA + coenzyme A(4-) → acetyl-CoA(4-) + butyryl-CoA(4-) in the peroxisome. 3-ketoacyl-CoA thiolase (2.3.1.16), encoded by KJY01581 or KJX97320 or KJX93363.
- (2E)-octenoyl-CoA + H2O + 2 H+ → (R)-3-hydroxy-octanoyl-CoA in the mitochondrion. enoyl-CoA hydratase (4.2.1.17|4.2.1.74) (EC 1.1.1.35, 2.3.1.16), encoded by KJY01581 or KJX97320 or KJX93363.
- (R)-3-hydroxy-octanoyl-CoA + NAD(1-) → 3-oxo-octanoyl-CoA + 3 H+ + NADH(2-) in the mitochondrion. 3-hydroxyacyl-CoA dehydrogenase (1.1.1.35|1.1.1.211) (EC 2.3.1.16), encoded by KJY01581 or KJX97320 or KJX93363.
- H2O + (2E)-octenoyl-CoA + 2 H+ → (R)-3-hydroxy-octanoyl-CoA in the peroxisome. enoyl-CoA hydratase (4.2.1.17|4.2.1.74) (EC 1.1.1.35, 2.3.1.16), encoded by KJY01581 or KJX97320 or KJX93363.
- (R)-3-hydroxy-octanoyl-CoA + NAD(1-) → 3-oxo-octanoyl-CoA + 3 H+ + NADH(2-) in the peroxisome. 3-hydroxyacyl-CoA dehydrogenase (1.1.1.35|1.1.1.211) (EC 2.3.1.16), encoded by KJY01581 or KJX97320 or KJX93363.
- 3-oxo-octanoyl-CoA + coenzyme A(4-) → acetyl-CoA(4-) + hexanoyl-CoA(4-) in the peroxisome. 3-ketoacyl-CoA thiolase (2.3.1.16), encoded by KJY01581 or KJX97320 or KJX93363.
- (2E)-decenoyl-CoA + H2O → (R)-3-hydroxy-decanoyl-CoA in the mitochondrion. enoyl-CoA hydratase (4.2.1.17|4.2.1.74) (EC 1.1.1.35, 2.3.1.16), encoded by KJY01581 or KJX97320 or KJX93363.
- (R)-3-hydroxy-decanoyl-CoA + NAD(1-) → 3-oxo-decanoyl-CoA + H+ + NADH(2-) in the mitochondrion. 3-hydroxyacyl-CoA dehydrogenase (1.1.1.35|1.1.1.211) (EC 2.3.1.16), encoded by KJY01581 or KJX97320 or KJX93363.
- (2E)-decenoyl-CoA + H2O → (R)-3-hydroxy-decanoyl-CoA in the peroxisome. enoyl-CoA hydratase (4.2.1.17|4.2.1.74) (EC 1.1.1.35, 2.3.1.16), encoded by KJY01581 or KJX97320 or KJX93363.
- (R)-3-hydroxy-decanoyl-CoA + NAD(1-) → 3-oxo-decanoyl-CoA + H+ + NADH(2-) in the peroxisome. 3-hydroxyacyl-CoA dehydrogenase (1.1.1.35|1.1.1.211) (EC 2.3.1.16), encoded by KJY01581 or KJX97320 or KJX93363.
- 3-oxo-decanoyl-CoA + coenzyme A(4-) → acetyl-CoA(4-) + octanoyl-CoA(4-) in the peroxisome. 3-ketoacyl-CoA thiolase (2.3.1.16), encoded by KJY01581 or KJX97320 or KJX93363.
- (2E)-dodecenoyl-CoA + H2O + 2 H+ → (R)-3-hydroxy-lauroyl-CoA in the mitochondrion. enoyl-CoA hydratase (4.2.1.17|4.2.1.74) (EC 1.1.1.35, 2.3.1.16), encoded by KJY01581 or KJX97320 or KJX93363.
- (R)-3-hydroxy-lauroyl-CoA + NAD(1-) → 3-oxo-lauroyl-CoA + H+ + NADH(2-) in the mitochondrion. 3-hydroxyacyl-CoA dehydrogenase (1.1.1.35|1.1.1.211) (EC 2.3.1.16), encoded by KJY01581 or KJX97320 or KJX93363.
- (2E)-dodecenoyl-CoA + H2O + 2 H+ → (R)-3-hydroxy-lauroyl-CoA in the peroxisome. enoyl-CoA hydratase (4.2.1.17|4.2.1.74) (EC 1.1.1.35, 2.3.1.16), encoded by KJY01581 or KJX97320 or KJX93363.
- (R)-3-hydroxy-lauroyl-CoA + NAD(1-) → 3-oxo-lauroyl-CoA + H+ + NADH(2-) in the peroxisome. 3-hydroxyacyl-CoA dehydrogenase (1.1.1.35|1.1.1.211) (EC 2.3.1.16), encoded by KJY01581 or KJX97320 or KJX93363.
- 3-oxo-lauroyl-CoA + coenzyme A(4-) → acetyl-CoA(4-) + decanoyl-CoA in the peroxisome. 3-ketoacyl-CoA thiolase (2.3.1.16), encoded by KJY01581 or KJX97320 or KJX93363.
- H2O + (2E)-tetradecenoyl-CoA → (S)-3-hydroxytetradecanoyl-CoA in the mitochondrion. enoyl-CoA hydratase (4.2.1.17|4.2.1.74) (EC 1.1.1.35, 2.3.1.16), encoded by KJY01581 or KJX97320 or KJX93363.
- (S)-3-hydroxytetradecanoyl-CoA + NAD(1-) → 3-oxo-tetradecanoyl-CoA + H+ + NADH(2-) in the mitochondrion. 3-hydroxyacyl-CoA dehydrogenase (1.1.1.35|1.1.1.211) (EC 2.3.1.16), encoded by KJY01581 or KJX97320 or KJX93363.
- H2O + (2E)-tetradecenoyl-CoA → (S)-3-hydroxytetradecanoyl-CoA in the peroxisome. enoyl-CoA hydratase (4.2.1.17|4.2.1.74) (EC 1.1.1.35, 2.3.1.16), encoded by KJY01581 or KJX97320 or KJX93363.
- (S)-3-hydroxytetradecanoyl-CoA + NAD(1-) → 3-oxo-tetradecanoyl-CoA + H+ + NADH(2-) in the peroxisome. 3-hydroxyacyl-CoA dehydrogenase (1.1.1.35|1.1.1.211) (EC 2.3.1.16), encoded by KJY01581 or KJX97320 or KJX93363.
- 3-oxo-tetradecanoyl-CoA + coenzyme A(4-) + 2 H+ → acetyl-CoA(4-) + dodecanoyl-CoA in the peroxisome. 3-ketoacyl-CoA thiolase (2.3.1.16), encoded by KJY01581 or KJX97320 or KJX93363.
- (2E)-hexadecenoyl-CoA + H2O → (R)-3-hydroxy-palmitoyl-CoA in the mitochondrion. enoyl-CoA hydratase (4.2.1.17|4.2.1.74) (EC 1.1.1.35, 2.3.1.16), encoded by KJY01581 or KJX97320 or KJX93363.
- (R)-3-hydroxy-palmitoyl-CoA + NAD(1-) → 3-oxo-palmitoyl-CoA + H+ + NADH(2-) in the mitochondrion. 3-hydroxyacyl-CoA dehydrogenase (1.1.1.35|1.1.1.211) (EC 2.3.1.16), encoded by KJY01581 or KJX97320 or KJX93363.
- H2O + (2E)-hexadecenoyl-CoA → (R)-3-hydroxy-palmitoyl-CoA in the peroxisome. enoyl-CoA hydratase (4.2.1.17|4.2.1.74) (EC 1.1.1.35, 2.3.1.16), encoded by KJY01581 or KJX97320 or KJX93363.
- (R)-3-hydroxy-palmitoyl-CoA + NAD(1-) → 3-oxo-palmitoyl-CoA + H+ + NADH(2-) in the peroxisome. 3-hydroxyacyl-CoA dehydrogenase (1.1.1.35|1.1.1.211) (EC 2.3.1.16), encoded by KJY01581 or KJX97320 or KJX93363.
- 3-oxo-palmitoyl-CoA + coenzyme A(4-) → acetyl-CoA(4-) + myristoyl-CoA(4-) in the peroxisome. 3-ketoacyl-CoA thiolase (2.3.1.16), encoded by KJY01581 or KJX97320 or KJX93363.
- H2O + (2E)-octadecenoyl-CoA → (R)-3-hydroxy-stearoyl-CoA in the mitochondrion. enoyl-CoA hydratase (4.2.1.17|4.2.1.74) (EC 1.1.1.35, 2.3.1.16), encoded by KJY01581 or KJX97320 or KJX93363.
- (R)-3-hydroxy-stearoyl-CoA + NAD(1-) → 3-oxo-stearoyl-CoA + H+ + NADH(2-) in the mitochondrion. 3-hydroxyacyl-CoA dehydrogenase (1.1.1.35|1.1.1.211) (EC 2.3.1.16), encoded by KJY01581 or KJX97320 or KJX93363.
- H2O + (2E)-octadecenoyl-CoA → (R)-3-hydroxy-stearoyl-CoA in the peroxisome. enoyl-CoA hydratase (4.2.1.17|4.2.1.74) (EC 1.1.1.35, 2.3.1.16), encoded by KJY01581 or KJX97320 or KJX93363.
- (R)-3-hydroxy-stearoyl-CoA + NAD(1-) → 3-oxo-stearoyl-CoA + H+ + NADH(2-) in the peroxisome. 3-hydroxyacyl-CoA dehydrogenase (1.1.1.35|1.1.1.211) (EC 2.3.1.16), encoded by KJY01581 or KJX97320 or KJX93363.
- 3-oxo-stearoyl-CoA + coenzyme A(4-) → acetyl-CoA(4-) + palmitoyl-CoA(4-) in the peroxisome. 3-ketoacyl-CoA thiolase (2.3.1.16), encoded by KJY01581 or KJX97320 or KJX93363.
- H2O + palmitoyl-CoA(4-) → coenzyme A(4-) + H+ + palmitate in the peroxisome. palmitoyl-CoA hydrolase (3.1.2.2|3.1.2.22), encoded by KJY01070.
- 3-oxo-docosanoyl-CoA(4-) + coenzyme A(4-) → acetyl-CoA(4-) + icosanoyl-CoA(4-) in the peroxisome. 3-ketoacyl-CoA thiolase (2.3.1.16), encoded by KJY01581 or KJX97320 or KJX93363.
- 3-oxo-tetracosanoyl-CoA + coenzyme A(4-) → acetyl-CoA(4-) + behenoyl-CoA(4-) in the peroxisome. 3-ketoacyl-CoA thiolase (2.3.1.16), encoded by KJY01581 or KJX97320 or KJX93363.
- (2E)-docosenoyl-CoA + H2O → (3S)-3-hydroxy-docosanoyl-CoA(4-) in the peroxisome. enoyl-CoA hydratase (4.2.1.17|4.2.1.74), encoded by KJX98297.
- (3S)-3-hydroxy-docosanoyl-CoA(4-) + NAD(1-) → 3-oxo-docosanoyl-CoA(4-) + H+ + NADH(2-) in the peroxisome. 3-hydroxyacyl-CoA dehydrogenase (1.1.1.35|1.1.1.211) (EC 2.3.1.16), encoded by KJY01581 or KJX97320 or KJX93363.
- H2O + (2E)-tetracosenoyl-CoA → (R)-3-hydroxy-tetracosanoyl-CoA in the peroxisome. enoyl-CoA hydratase (4.2.1.17|4.2.1.74), encoded by KJX98297.
- (R)-3-hydroxy-tetracosanoyl-CoA + NAD(1-) → 3-oxo-tetracosanoyl-CoA + H+ + NADH(2-) in the peroxisome. 3-hydroxyacyl-CoA dehydrogenase (1.1.1.35|1.1.1.211) (EC 2.3.1.16), encoded by KJY01581 or KJX97320 or KJX93363.